Klebsiella_quasipneumoniae_IF1SW_B2 (RamanLab/Metabolic-Modelling-of-the-ISS-Microbiome): Pyrimidine metabolism
Organism: Klebsiella quasipneumoniae
7 reactions.
The model file names no subsystems; reactions are grouped by the subsystem or pathway that their identifiers have in BiGG, VMH, KEGG or MetaCyc, so a group may be only a fragment of its pathway.

1. CTP diphosphohydrolase (diphosphate-forming), EC 3.6.1.65, 3.6.1.-, 3.6.1.8
   2 H+ + CMP + PPi → H2O + CTP  (cytosol)

2. UTP:ammonia ligase(ADP-forming), EC 6.3.4.2
   ADP + CTP + Phosphate + 2 H+ → UTP + NH3 + ATP  (cytosol)

3. ATP:dTMP phosphotransferase, EC 2.7.4.12, 2.7.4.9, 2.7.4.13
   dTDP + ADP → dTMP + H+ + ATP  (cytosol)

4. 5,10-methylenetetrahydrofolate,NADPH:dUMP C-methyltransferase, EC 2.1.1.148
   Tetrahydrofolate + dTMP + FAD + H+ → FADH2 + dUMP + 5-10-Methylenetetrahydrofolate  (cytosol)

5. dCTP aminohydrolase (dUMP-forming), EC 3.5.4.30
   PPi + NH3 + H+ + dUMP → 2 H2O + dCTP  (cytosol)

6. ATP:deoxycitidine 5'-phosphotransferase, EC 2.7.1.74, 2.7.1.145
   ATP + Deoxycytidine → H+ + dCMP + ADP  (cytosol)

7. dCTP nucleotidohydrolase, EC 3.6.1.65, 3.6.1.9, 3.6.1.12
   2 H+ + PPi + dCMP → dCTP + H2O  (cytosol)